Organism: Granulosicoccus antarcticus IMCC3135. Proteins placed by automatic annotation (unreviewed entries).

Member: acyl phosphate:glycerol-3-phosphate acyltransferase (EC 2.3.1.275). Genes: plsY (IMCC3135_05160, A0A2Z2NKV2)
  an acyl phosphate + sn-glycerol 3-phosphate = a 1-acyl-sn-glycero-3-phosphate + phosphate [RHEA:34075]
Member: phosphate acyltransferase (EC 2.3.1.274). Genes: plsX (IMCC3135_21840, A0A2Z2NZV7)
  a fatty acyl-[ACP] + phosphate = an acyl phosphate + holo-[ACP] [RHEA:42292]

Pathway: phospholipid metabolism (lipid metabolism) in Granulosicoccus antarcticus IMCC3135.
